Urate degradation in Ramlibacter humi

Class: Purine metabolism. Proteins placed by automatic annotation (unreviewed entries).

Other members. Genes: uraD (EZ216_08915, A0A4Z0BWQ7)
